# Oxidative phosphorylation - Sphingobium wenxiniae
KEGG pathway sbd00190
Organism: Sphingobium wenxiniae (Prokaryotes > Bacteria > Alphaproteobacteria > Sphingobium)
The steps and any description are KEGG's general ones. This genome's genes are matched to them by orthology.
Class: Metabolism > Energy metabolism

Reactions:
- Ubiquinone + NADH + H+ => Ubiquinol + NAD+. Ubiquinone + NADH + H+ + 4 H+ <=> Ubiquinol + NAD+ + 4 H+ (R11945, EC 7.1.1.2). Catalysed by NADH-quinone oxidoreductase subunit C: ATN00_16795.

Other genes on the map:
- ATN00_16805: NADH:ubiquinone oxidoreductase subunit
- ATN00_16800: NADH-quinone oxidoreductase subunit

Modules complete in this genome:
- NADH:quinone oxidoreductase, prokaryotes (M00144)
- Succinate dehydrogenase, prokaryotes (M00149)
- Cytochrome bc1 complex respiratory unit (M00151)
- Cytochrome c oxidase, prokaryotes (M00155)
- Cytochrome o ubiquinol oxidase (M00417)
- F-type ATPase, prokaryotes and chloroplasts (M00157)
